EMBL GEMs Desulfonatronum thiosulfatophilum ASO4 2: Membrane bioenergetics
Organism: Desulfonatronum thiosulfatophilum ASO4 2
3 reactions and 2 genes.
The model file names no subsystems; reactions are grouped by the subsystem or pathway that their identifiers have in BiGG, VMH, KEGG or MetaCyc, so a group may be only a fragment of its pathway.

reaction | equation | compartment | EC | gene rule | PMID
FMN reductase  NADPH dependent | FMN + H+ + Nicotinamide adenine dinucleotide phosphate - reduced -> Nicotinamide adenine dinucleotide phosphate + Flavin mononucleotide reduced | cytosol | - | WP_092123220.1 | -
Menaquinol oxidase  71 protons | 2 H+ [cytosol] + 0.5 O2 [cytosol] + Menaquinol 7 [cytosol] -> H2O [cytosol] + 2 H+ [extracellular space] + Menaquinone 7 [cytosol] | several | - | - | -
NADH dehydrogenase  Menaquinone 7  no proton | H+ + Nicotinamide adenine dinucleotide - reduced + Menaquinone 7 -> Nicotinamide adenine dinucleotide + Menaquinol 7 | cytosol | - | WP_092119441.1 | -